Fatty acid synthesis in Niabella aurantiaca DSM 17617
Subsystem of EMBL GEMs Niabella aurantiaca DSM 17617, a genome-scale metabolic model of Niabella aurantiaca DSM 17617. It holds 4 reactions and 2 genes.
The model file names no subsystems; reactions are grouped by the subsystem or pathway that their identifiers have in BiGG, VMH, KEGG or MetaCyc, so a group may be only a fragment of its pathway.

1. Fatty acid biosynthesis (n-C20:0)
   3 H+ + Malonyl-[acyl-carrier protein] + 2 Nicotinamide adenine dinucleotide phosphate - reduced + Octadecanoyl-ACP (n-C18:0ACP) -> Acyl carrier protein + CO2 + H2O + 2 Nicotinamide adenine dinucleotide phosphate + Eicosanoyl-ACP (n-C20:0)  (cytosol)

2. B-ketoacyl synthetase (octadecanoate), EC 2.3.1.41
   Acetyl-CoA + 23 H+ + 8 Malonyl-CoA + 16 Nicotinamide adenine dinucleotide phosphate - reduced -> 8 CO2 + 9 Coenzyme A + 7 H2O + 16 Nicotinamide adenine dinucleotide phosphate + Octadecanoate (n-C18:0)  (cytosol)
   Genes: WP_018629099.1 and WP_018630486.1

3. B-ketoacyl synthetase (n-C18:1)
   Acetyl-CoA + 22 H+ + 8 Malonyl-CoA + 15 Nicotinamide adenine dinucleotide phosphate - reduced -> 8 CO2 + 9 Coenzyme A + 7 H2O + 15 Nicotinamide adenine dinucleotide phosphate + Octadecenoate (n-C18:1)  (cytosol)
   Genes: WP_018629099.1 and WP_018630486.1

4. B-ketoacyl synthetase (n-C16:1)
   Acetyl-CoA + 19 H+ + 7 Malonyl-CoA + 13 Nicotinamide adenine dinucleotide phosphate - reduced -> 7 CO2 + 8 Coenzyme A + 6 H2O + Hexadecenoate (n-C16:1) + 13 Nicotinamide adenine dinucleotide phosphate  (cytosol)
   Genes: WP_018629099.1 and WP_018630486.1